IMP biosynthesis via de novo pathway in Oligella urethralis DNF00040

Class: Purine metabolism. Proteins placed by automatic annotation (unreviewed entries).

Sub-pathway: IMP from 5-formamido-1-(5-phospho-D-ribosyl)imidazole-4-carboxamide
Step 1 of 1: IMP cyclohydrolase (EC 3.5.4.10); phosphoribosylaminoimidazolecarboxamide formyltransferase (EC 2.1.2.3). Genes: purH (HMPREF2130_03410, A0A095Z9V0)
  IMP + H2O = 5-formamido-1-(5-phospho-D-ribosyl)imidazole-4-carboxamide [RHEA:18445]
  (6R)-10-formyltetrahydrofolate + 5-amino-1-(5-phospho-beta-D-ribosyl)imidazole-4-carboxamide = 5-formamido-1-(5-phospho-D-ribosyl)imidazole-4-carboxamide + (6S)-5,6,7,8-tetrahydrofolate [RHEA:22192]

Sub-pathway: N(1)-(5-phospho-D-ribosyl)glycinamide from 5-phospho-alpha-D-ribose 1-diphosphate
Step 1 of 2: amidophosphoribosyltransferase (EC 2.4.2.14). Genes: purF (HMPREF2130_00610, A0A096BH75)
  5-phospho-beta-D-ribosylamine + L-glutamate + diphosphate = 5-phospho-alpha-D-ribose 1-diphosphate + L-glutamine + H2O [RHEA:14905]
Step 2 of 2: phosphoribosylamine--glycine ligase (EC 6.3.4.13). Genes: purD (HMPREF2130_04365, A0A095Z946)
  5-phospho-beta-D-ribosylamine + glycine + ATP = N(1)-(5-phospho-beta-D-ribosyl)glycinamide + ADP + phosphate + H(+) [RHEA:17453]

Sub-pathway: N(2)-formyl-N(1)-(5-phospho-D-ribosyl)glycinamide from N(1)-(5-phospho-D-ribosyl)glycinamide (10-formyl THF route)
Step 1 of 1: phosphoribosylglycinamide formyltransferase 1 (EC 2.1.2.2). Genes: purN (HMPREF2130_04655, A0A095Z8L2)
  N(1)-(5-phospho-beta-D-ribosyl)glycinamide + (6R)-10-formyltetrahydrofolate = N(2)-formyl-N(1)-(5-phospho-beta-D-ribosyl)glycinamide + (6S)-5,6,7,8-tetrahydrofolate + H(+) [RHEA:15053]

Sub-pathway: 5-amino-1-(5-phospho-D-ribosyl)imidazole from N(2)-formyl-N(1)-(5-phospho-D-ribosyl)glycinamide
Step 1 of 2: phosphoribosylformylglycinamidine synthase (EC 6.3.5.3). Genes: purL (HMPREF2130_09175, A0A095Z2D3)
  N(2)-formyl-N(1)-(5-phospho-beta-D-ribosyl)glycinamide + L-glutamine + ATP + H2O = 2-formamido-N(1)-(5-O-phospho-beta-D-ribosyl)acetamidine + L-glutamate + ADP + phosphate + H(+) [RHEA:17129]
Step 2 of 2: phosphoribosylformylglycinamidine cyclo-ligase (EC 6.3.3.1). Genes: purM (HMPREF2130_10505, A0A095YV60)
  2-formamido-N(1)-(5-O-phospho-beta-D-ribosyl)acetamidine + ATP = 5-amino-1-(5-phospho-beta-D-ribosyl)imidazole + ADP + phosphate + H(+) [RHEA:23032]

Sub-pathway: 5-amino-1-(5-phospho-D-ribosyl)imidazole-4-carboxylate from 5-amino-1-(5-phospho-D-ribosyl)imidazole (N5-CAIR route)
Step 1 of 2: 5-(carboxyamino)imidazole ribonucleotide synthase (EC 6.3.4.18). Genes: purK (HMPREF2130_04280, A0A095ZA01)
  5-amino-1-(5-phospho-beta-D-ribosyl)imidazole + hydrogencarbonate + ATP = 5-carboxyamino-1-(5-phospho-D-ribosyl)imidazole + ADP + phosphate + 2 H(+) [RHEA:19317]
Step 2 of 2: 5-(carboxyamino)imidazole ribonucleotide mutase (EC 5.4.99.18). Genes: purE (HMPREF2130_04285, A0A096AKH3)
  5-carboxyamino-1-(5-phospho-D-ribosyl)imidazole + H(+) = 5-amino-1-(5-phospho-D-ribosyl)imidazole-4-carboxylate [RHEA:13193]

Sub-pathway: 5-amino-1-(5-phospho-D-ribosyl)imidazole-4-carboxamide from 5-amino-1-(5-phospho-D-ribosyl)imidazole-4-carboxylate
Step 1 of 2: phosphoribosylaminoimidazolesuccinocarboxamide synthase (EC 6.3.2.6). Genes: purC (HMPREF2130_04290, A0A095Z925)
  5-amino-1-(5-phospho-D-ribosyl)imidazole-4-carboxylate + L-aspartate + ATP = (2S)-2-[5-amino-1-(5-phospho-beta-D-ribosyl)imidazole-4-carboxamido]succinate + ADP + phosphate + 2 H(+) [RHEA:22628]
Step 2 of 2: adenylosuccinate lyase (EC 4.3.2.2). Genes: HMPREF2130_04310 (A0A096AKH8)
  N(6)-(1,2-dicarboxyethyl)-AMP = fumarate + AMP [RHEA:16853]
  (2S)-2-[5-amino-1-(5-phospho-beta-D-ribosyl)imidazole-4-carboxamido]succinate = 5-amino-1-(5-phospho-beta-D-ribosyl)imidazole-4-carboxamide + fumarate [RHEA:23920]

Sub-pathway: formate from 10-formyl-5,6,7,8-tetrahydrofolate
Step 1 of 1: formyltetrahydrofolate deformylase (EC 3.5.1.10). Genes: purU (HMPREF2130_05045, A0A096AJX1)
  (6R)-10-formyltetrahydrofolate + H2O = (6S)-5,6,7,8-tetrahydrofolate + formate + H(+) [RHEA:19833]
